# Valine, leucine and isoleucine degradation - Hirundo rustica (Barn swallow)
KEGG pathway hrt00280
Organism: Hirundo rustica (Barn swallow) (Eukaryotes > Animals > Birds > Passeriformes)
The steps and any description are KEGG's general ones. This genome's genes are matched to them by orthology.
Class: Metabolism > Amino acid metabolism

Leucine degradation, leucine => acetoacetate + acetyl-CoA (module M00036, complete in this genome)
1. L-Leucine <=> 4-Methyl-2-oxopentanoate. L-Leucine + 2-Oxoglutarate <=> 4-Methyl-2-oxopentanoate + L-Glutamate (R01090, EC 2.6.1.42). Catalysed by branched-chain amino acid aminotransferase: 120747718, BCAT1 (120751410).
2. 4-Methyl-2-oxopentanoate + Enzyme N6-(lipoyl)lysine => [Dihydrolipoyllysine-residue (2-methylpropanoyl)transferase] S-(3-methylbutanoyl)dihydrolipoyllysine. 4-Methyl-2-oxopentanoate + Thiamin diphosphate <=> 3-Methyl-1-hydroxybutyl-ThPP + CO2 (R07601, EC 1.2.4.4). Catalysed by 2-oxoisovalerate dehydrogenase E1 component subunit alpha: 120747977; 2-oxoisovalerate dehydrogenase E1 component subunit beta: BCKDHB (120750850). Then: 3-Methyl-1-hydroxybutyl-ThPP + Enzyme N6-(lipoyl)lysine <=> [Dihydrolipoyllysine-residue (2-methylpropanoyl)transferase] S-(3-methylbutanoyl)dihydrolipoyllysine + Thiamin diphosphate (R07602, EC 1.2.4.4). Catalysed by 2-oxoisovalerate dehydrogenase E1 component subunit alpha: 120747977; 2-oxoisovalerate dehydrogenase E1 component subunit beta: BCKDHB.
3. [Dihydrolipoyllysine-residue (2-methylpropanoyl)transferase] S-(3-methylbutanoyl)dihydrolipoyllysine => 3-Methylbutanoyl-CoA + Enzyme N6-(dihydrolipoyl)lysine. 3-Methylbutanoyl-CoA + Enzyme N6-(dihydrolipoyl)lysine <=> CoA + [Dihydrolipoyllysine-residue (2-methylpropanoyl)transferase] S-(3-methylbutanoyl)dihydrolipoyllysine (R04097, EC 2.3.1.168). Catalysed by 2-oxoisovalerate dehydrogenase E2 component (dihydrolipoyl transacylase): DBT (120756316).
4. Enzyme N6-(dihydrolipoyl)lysine => Enzyme N6-(lipoyl)lysine. Enzyme N6-(dihydrolipoyl)lysine + NAD+ <=> Enzyme N6-(lipoyl)lysine + NADH + H+ (R07618, EC 1.8.1.4). Catalysed by dihydrolipoyl dehydrogenase: DLD (120751484).
5. From the product of step 3: 3-Methylbutanoyl-CoA => 3-Methylcrotonyl-CoA. 3-Methylbutanoyl-CoA + FAD <=> 3-Methylcrotonyl-CoA + FADH2 (R04095, EC 1.3.8.4, 1.3.8.7). Catalysed by acyl-CoA dehydrogenase: ACADM (120756248), 120764782; isovaleryl-CoA dehydrogenase: IVD (120753735).
6. 3-Methylcrotonyl-CoA => 3-Methylglutaconyl-CoA. ATP + 3-Methylcrotonyl-CoA + HCO3- <=> ADP + Orthophosphate + 3-Methylglutaconyl-CoA (R04138, EC 6.4.1.4). Catalysed by 3-methylcrotonyl-CoA carboxylase alpha subunit: MCCC1 (120757079); 3-methylcrotonyl-CoA carboxylase beta subunit: 120756746, MCCC2 (120765229).
7. 3-Methylglutaconyl-CoA <=> (S)-3-Hydroxy-3-methylglutaryl-CoA. (S)-3-Hydroxy-3-methylglutaryl-CoA <=> 3-Methylglutaconyl-CoA + H2O (R02085, EC 4.2.1.18). Catalysed by methylglutaconyl-CoA hydratase: AUH (120765795).
8. (S)-3-Hydroxy-3-methylglutaryl-CoA => Acetoacetate. (S)-3-Hydroxy-3-methylglutaryl-CoA <=> Acetyl-CoA + Acetoacetate (R01360, EC 4.1.3.4). Catalysed by hydroxymethylglutaryl-CoA lyase: HMGCLL1 (120751066), HMGCL (120763251).

Propanoyl-CoA metabolism, propanoyl-CoA => succinyl-CoA (module M00741, complete in this genome)
1. Propanoyl-CoA => (S)-Methylmalonyl-CoA. ATP + Propanoyl-CoA + HCO3- <=> ADP + Orthophosphate + (S)-Methylmalonyl-CoA (R01859, EC 6.4.1.3). Catalysed by propionyl-CoA carboxylase alpha subunit: PCCA (120748422); propionyl-CoA carboxylase beta subunit: PCCB (120756986).
2. (S)-Methylmalonyl-CoA <=> (R)-Methylmalonyl-CoA. (R)-Methylmalonyl-CoA <=> (S)-Methylmalonyl-CoA (R02765, EC 5.1.99.1). Catalysed by methylmalonyl-CoA/ethylmalonyl-CoA epimerase: MCEE (120758642).
3. (R)-Methylmalonyl-CoA <=> Succinyl-CoA (R00833, EC 5.4.99.2). Catalysed by methylmalonyl-CoA mutase: MMUT (120750218).

Further reactions
3-Methyl-2-oxobutanoic acid + Thiamin diphosphate => 2-Methyl-1-hydroxypropyl-ThPP. 3-Methyl-2-oxobutanoic acid + Thiamin diphosphate <=> 2-Methyl-1-hydroxypropyl-ThPP + CO2 (R07599, EC 1.2.4.4). Catalysed by 2-oxoisovalerate dehydrogenase E1 component subunit alpha: 120747977; 2-oxoisovalerate dehydrogenase E1 component subunit beta: BCKDHB.
2-Methyl-1-hydroxypropyl-ThPP + Enzyme N6-(lipoyl)lysine <=> [Dihydrolipoyllysine-residue (2-methylpropanoyl)transferase] S-(2-methylpropanoyl)dihydrolipoyllysine + Thiamin diphosphate (R07600, EC 1.2.4.4). Catalysed by 2-oxoisovalerate dehydrogenase E1 component subunit alpha: 120747977; 2-oxoisovalerate dehydrogenase E1 component subunit beta: BCKDHB.
(S)-3-Methyl-2-oxopentanoic acid + Thiamin diphosphate => 2-Methyl-1-hydroxybutyl-ThPP. (S)-3-Methyl-2-oxopentanoic acid + Thiamin diphosphate <=> 2-Methyl-1-hydroxybutyl-ThPP + CO2 (R07603, EC 1.2.4.4). Catalysed by 2-oxoisovalerate dehydrogenase E1 component subunit alpha: 120747977; 2-oxoisovalerate dehydrogenase E1 component subunit beta: BCKDHB.
Enzyme N6-(lipoyl)lysine + 2-Methyl-1-hydroxybutyl-ThPP => [Dihydrolipoyllysine-residue (2-methylpropanoyl)transferase] S-(2-methylbutanoyl)dihydrolipoyllysine + Thiamin diphosphate. 2-Methyl-1-hydroxybutyl-ThPP + Enzyme N6-(lipoyl)lysine <=> [Dihydrolipoyllysine-residue (2-methylpropanoyl)transferase] S-(2-methylbutanoyl)dihydrolipoyllysine + Thiamin diphosphate (R07604, EC 1.2.4.4). Catalysed by 2-oxoisovalerate dehydrogenase E1 component subunit alpha: 120747977; 2-oxoisovalerate dehydrogenase E1 component subunit beta: BCKDHB.
[Dihydrolipoyllysine-residue (2-methylpropanoyl)transferase] S-(2-methylbutanoyl)dihydrolipoyllysine => (S)-2-Methylbutanoyl-CoA + Enzyme N6-(dihydrolipoyl)lysine. (S)-2-Methylbutanoyl-CoA + Enzyme N6-(dihydrolipoyl)lysine <=> CoA + [Dihydrolipoyllysine-residue (2-methylpropanoyl)transferase] S-(2-methylbutanoyl)dihydrolipoyllysine (R03174, EC 2.3.1.168). Catalysed by 2-oxoisovalerate dehydrogenase E2 component (dihydrolipoyl transacylase): DBT.
(S)-2-Methylbutanoyl-CoA => 2-Methylbut-2-enoyl-CoA. (S)-2-Methylbutanoyl-CoA + Acceptor <=> 2-Methylbut-2-enoyl-CoA + Reduced acceptor (R03172, EC 1.3.8.1, 1.3.8.5, 1.3.8.7). Catalysed by butyryl-CoA dehydrogenase: ACADS (120760578); acyl-CoA dehydrogenase: ACADM, 120764782; short-chain 2-methylacyl-CoA dehydrogenase: ACADSB (120755801).
2-Methylbut-2-enoyl-CoA => (2S,3S)-3-Hydroxy-2-methylbutanoyl-CoA. (2S,3S)-3-Hydroxy-2-methylbutanoyl-CoA <=> 2-Methylbut-2-enoyl-CoA + H2O (R04204, EC 4.2.1.17). Catalysed by enoyl-CoA hydratase: ECHS1 (120755852); enoyl-CoA hydratase / 3-hydroxyacyl-CoA dehydrogenase / 3,2-trans-enoyl-CoA isomerase: EHHADH (120757095); enoyl-CoA hydratase / long-chain 3-hydroxyacyl-CoA dehydrogenase: HADHA (120751016).
(2S,3S)-3-Hydroxy-2-methylbutanoyl-CoA <=> 2-Methylacetoacetyl-CoA. (2S,3S)-3-Hydroxy-2-methylbutanoyl-CoA + NAD+ <=> 2-Methylacetoacetyl-CoA + NADH + H+ (R04203, EC 1.1.1.178, 1.1.1.35). Catalysed by 3-hydroxyacyl-CoA dehydrogenase: HADH (120752736); enoyl-CoA hydratase / 3-hydroxyacyl-CoA dehydrogenase / 3,2-trans-enoyl-CoA isomerase: EHHADH; 3-hydroxyacyl-CoA dehydrogenase / 3-hydroxy-2-methylbutyryl-CoA dehydrogenase: HSD17B10 (120748218).
2-Methylacetoacetyl-CoA => Propanoyl-CoA + Acetyl-CoA. Propanoyl-CoA + Acetyl-CoA <=> CoA + 2-Methylacetoacetyl-CoA (R00927, EC 2.3.1.16). Catalysed by acetyl-CoA acyltransferase 2: ACAA2 (120765692); acetyl-CoA acyltransferase: HADHB (120751015); acetyl-CoA acyltransferase 1: ACAA1 (120753059).
Acetyl-CoA <=> Acetoacetyl-CoA. 2 Acetyl-CoA <=> CoA + Acetoacetyl-CoA (R00238, EC 2.3.1.16, 2.3.1.9). Catalysed by acetyl-CoA C-acetyltransferase: ACAT2 (120750007), ACAT1 (120765537); acetyl-CoA acyltransferase 2: ACAA2; acetyl-CoA acyltransferase: HADHB; acetyl-CoA acyltransferase 1: ACAA1.
Acetyl-CoA + Acetoacetyl-CoA => (S)-3-Hydroxy-3-methylglutaryl-CoA. (S)-3-Hydroxy-3-methylglutaryl-CoA + CoA <=> Acetyl-CoA + H2O + Acetoacetyl-CoA (R01978, EC 2.3.3.10). Catalysed by hydroxymethylglutaryl-CoA synthase: HMGCS2 (120756416), HMGCS1 (120766002).
[Dihydrolipoyllysine-residue (2-methylpropanoyl)transferase] S-(2-methylpropanoyl)dihydrolipoyllysine => 2-Methylpropanoyl-CoA + Enzyme N6-(dihydrolipoyl)lysine. 2-Methylpropanoyl-CoA + Enzyme N6-(dihydrolipoyl)lysine <=> CoA + [Dihydrolipoyllysine-residue (2-methylpropanoyl)transferase] S-(2-methylpropanoyl)dihydrolipoyllysine (R02662, EC 2.3.1.168). Catalysed by 2-oxoisovalerate dehydrogenase E2 component (dihydrolipoyl transacylase): DBT.
2-Methylpropanoyl-CoA => 2-Methylprop-2-enoyl-CoA. 2-Methylpropanoyl-CoA + Acceptor <=> 2-Methylprop-2-enoyl-CoA + Reduced acceptor (R02661, EC 1.3.8.1, 1.3.8.5, 1.3.8.7, 1.3.99.-). Catalysed by butyryl-CoA dehydrogenase: ACADS; acyl-CoA dehydrogenase: ACADM, 120764782; short-chain 2-methylacyl-CoA dehydrogenase: ACADSB; isobutyryl-CoA dehydrogenase: ACAD8 (120762583).
2-Methylprop-2-enoyl-CoA => (S)-3-Hydroxyisobutyryl-CoA. 2-Methylprop-2-enoyl-CoA + H2O <=> (S)-3-Hydroxyisobutyryl-CoA (R04224, EC 4.2.1.17). Catalysed by enoyl-CoA hydratase: ECHS1; enoyl-CoA hydratase / 3-hydroxyacyl-CoA dehydrogenase / 3,2-trans-enoyl-CoA isomerase: EHHADH; enoyl-CoA hydratase / long-chain 3-hydroxyacyl-CoA dehydrogenase: HADHA.
(S)-3-Hydroxyisobutyryl-CoA => (S)-3-Hydroxyisobutyrate. (S)-3-Hydroxyisobutyryl-CoA + H2O <=> CoA + (S)-3-Hydroxyisobutyrate (R05064, EC 3.1.2.4). Catalysed by 3-hydroxyisobutyryl-CoA hydrolase: HIBCH (120754989).
(S)-3-Hydroxyisobutyrate <=> (S)-Methylmalonate semialdehyde. (S)-3-Hydroxyisobutyrate + NAD+ <=> (S)-Methylmalonate semialdehyde + NADH + H+ (R05066, EC 1.1.1.31). Catalysed by 3-hydroxyisobutyrate dehydrogenase: HIBADH (120761850).
(S)-Methylmalonate semialdehyde => Methylmalonate. (S)-Methylmalonate semialdehyde + NAD+ + H2O <=> Methylmalonate + NADH + H+ (R03869, EC 1.2.1.3). Catalysed by aldehyde dehydrogenase (NAD+): 120747722, ALDH16A1 (120747732), ALDH2 (120760458), 120761267, 120761366; aldehyde dehydrogenase family 9 member A1: ALDH9A1 (120756289); aldehyde dehydrogenase family 7 member A1: ALDH7A1 (120765812).
Methylmalonate => (R)-Methylmalonyl-CoA. Methylmalonate + CoA + ATP <=> (R)-Methylmalonyl-CoA + AMP + Diphosphate (R03383, EC 6.2.1.-). Catalysed by malonyl-CoA/methylmalonyl-CoA synthetase: ACSF3 (120757801).
(S)-Methylmalonate semialdehyde => Methylmalonate. Methylmalonate + Hydrogen peroxide <=> (S)-Methylmalonate semialdehyde + Oxygen + H2O (R03871, EC 1.2.3.1). Catalysed by aldehyde oxidase: AOX1 (120754949).
3-Methylcrotonyl-CoA <=> 3-Hydroxyisovaleryl-CoA. 3-Hydroxyisovaleryl-CoA <=> 3-Methylcrotonyl-CoA + H2O (R04137, EC 4.2.1.17). Catalysed by enoyl-CoA hydratase: ECHS1; enoyl-CoA hydratase / 3-hydroxyacyl-CoA dehydrogenase / 3,2-trans-enoyl-CoA isomerase: EHHADH; enoyl-CoA hydratase / long-chain 3-hydroxyacyl-CoA dehydrogenase: HADHA.
Acetoacetate <=> Acetoacetyl-CoA. Succinyl-CoA + Acetoacetate <=> Succinate + Acetoacetyl-CoA (R00410, EC 2.8.3.5). Catalysed by 3-oxoacid CoA-transferase: OXCT1 (120765127).
Acetoacetate => Acetoacetyl-CoA. ATP + Acetoacetate + CoA <=> AMP + Diphosphate + Acetoacetyl-CoA (R01357, EC 6.2.1.16). Catalysed by acetoacetyl-CoA synthetase: AACS (120760449).
L-Valine <=> 3-Methyl-2-oxobutanoic acid. L-Valine + 2-Oxoglutarate <=> 3-Methyl-2-oxobutanoic acid + L-Glutamate (R01214, EC 2.6.1.42). Catalysed by branched-chain amino acid aminotransferase: 120747718, BCAT1.
(R)-3-Amino-2-methylpropanoate <=> 2-Methyl-3-oxopropanoate. (R)-3-Amino-2-methylpropanoate + Pyruvate <=> 2-Methyl-3-oxopropanoate + L-Alanine (R02050, EC 2.6.1.40). Catalysed by alanine-glyoxylate transaminase / (R)-3-amino-2-methylpropionate-pyruvate transaminase: AGXT2 (120765939).
2-Methyl-3-oxopropanoate => Propanoyl-CoA. 2-Methyl-3-oxopropanoate + CoA + NAD+ <=> Propanoyl-CoA + CO2 + NADH + H+ (R00922, EC 1.2.1.27). Catalysed by malonate-semialdehyde dehydrogenase (acetylating) / methylmalonate-semialdehyde dehydrogenase: ALDH6A1 (120754373).
L-Isoleucine => (S)-3-Methyl-2-oxopentanoic acid. L-Isoleucine + H2O + Oxygen <=> (S)-3-Methyl-2-oxopentanoic acid + Ammonia + Hydrogen peroxide (R02197, EC 1.4.3.2). Catalysed by L-amino-acid oxidase: IL4I1 (120764724).
L-Isoleucine <=> (S)-3-Methyl-2-oxopentanoic acid. L-Isoleucine + 2-Oxoglutarate <=> (S)-3-Methyl-2-oxopentanoic acid + L-Glutamate (R02199, EC 2.6.1.42). Catalysed by branched-chain amino acid aminotransferase: 120747718, BCAT1.
L-3-Aminoisobutanoate <=> (S)-Methylmalonate semialdehyde. L-3-Aminoisobutanoate + 2-Oxoglutarate <=> (S)-Methylmalonate semialdehyde + L-Glutamate (R04188, EC 2.6.1.22). Catalysed by 4-aminobutyrate aminotransferase / (S)-3-amino-2-methylpropionate transaminase: ABAT (120759470).

Modules complete in this genome
Leucine degradation, leucine => acetoacetate + acetyl-CoA (M00036)
Propanoyl-CoA metabolism, propanoyl-CoA => succinyl-CoA (M00741)
